Organism: Massilia aurea. Proteins placed by automatic annotation (unreviewed entries).

Sub-pathway: iminoaspartate from L-aspartate (oxidase route)
Step 1 of 1: L-aspartate oxidase (EC 1.4.3.16). Genes: NM04_19310 (A0A422QGV4), HD842_001278 (A0A7X0CD02)
  L-aspartate + O2 = iminosuccinate + H2O2 [RHEA:25876]

Sub-pathway: nicotinate D-ribonucleotide from nicotinate
Step 1 of 1: nicotinate phosphoribosyltransferase (EC 6.3.4.21). Genes: pncB (NM04_19640, A0A422QGN1), pncB (HD842_001746, A0A7W9WZD7)
  5-phospho-alpha-D-ribose 1-diphosphate + nicotinate + ATP + H2O = nicotinate beta-D-ribonucleotide + ADP + phosphate + diphosphate [RHEA:36163]

Sub-pathway: quinolinate from L-kynurenine
Step 2 of 3: kynureninase (EC 3.7.1.3). Genes: kynU (NM04_03605, A0A422QQ41), kynU (HD842_002704, A0A7X0CEW5)
  L-kynurenine + H2O = anthranilate + L-alanine + H(+) [RHEA:16813]
  3-hydroxy-L-kynurenine + H2O = 3-hydroxyanthranilate + L-alanine + H(+) [RHEA:25143]

Sub-pathway: quinolinate from iminoaspartate
Step 1 of 1: quinolinate synthase (EC 2.5.1.72). Genes: NM04_19800 (A0A422QGK0), nadA (HD842_001283, A0A7W9WYK1)
  iminosuccinate + dihydroxyacetone phosphate = quinolinate + phosphate + 2 H2O + H(+) [RHEA:25888]

Sub-pathway: nicotinate D-ribonucleotide from quinolinate
Step 1 of 1: nicotinate-nucleotide diphosphorylase (carboxylating) (EC 2.4.2.19). Genes: HD842_001282 (A0A7W9WYH3)
  nicotinate beta-D-ribonucleotide + CO2 + diphosphate = quinolinate + 5-phospho-alpha-D-ribose 1-diphosphate + 2 H(+) [RHEA:12733]

Sub-pathway: deamido-NAD(+) from nicotinate D-ribonucleotide
Step 1 of 1: nicotinate-nucleotide adenylyltransferase (EC 2.7.7.18). Genes: nadD (NM04_09825, A0A422QLQ7), nadD (HD842_003965, A0A7W9X3M4)
  nicotinate beta-D-ribonucleotide + ATP + H(+) = deamido-NAD(+) + diphosphate [RHEA:22860]

Sub-pathway: NAD(+) from deamido-NAD(+) (L-Gln route)
Step 1 of 1: NAD(+) synthase (glutamine-hydrolyzing) (EC 6.3.5.1). Genes: nadE (NM04_07070, A0A422QNM1), nadE (HD842_000639, A0A7W9WX79)
  deamido-NAD(+) + L-glutamine + ATP + H2O = L-glutamate + AMP + diphosphate + NAD(+) + H(+) [RHEA:24384]

Not placed at a step:
Other members. Genes: NM04_26375 (A0A422QCY6), NM04_19795 (A0A422QGK5)

Pathway: NAD(+) biosynthesis (cofactor biosynthesis) in Massilia aurea.
